Pathway: Teichoic acid biosynthesis - Bifidobacterium longum subsp. longum KACC 91563
KEGG pathway blk00552
Organism: Bifidobacterium longum subsp. longum KACC 91563 (Prokaryotes > Bacteria > Actinomycetota > Bifidobacterium)
Derived from the reference map by orthology, which does not show that the pathway is active here.
Class: Metabolism > Glycan biosynthesis and metabolism

Reactions:
  di-trans,poly-cis-Undecaprenyl diphosphate => di-trans,poly-cis-Undecaprenyl phosphate. di-trans,poly-cis-Undecaprenyl diphosphate + H2O <=> di-trans,poly-cis-Undecaprenyl phosphate + Orthophosphate (R05627, EC 3.6.1.27). Catalysed by undecaprenyl-diphosphatase: BLNIAS_01370.
  UDP-N-acetyl-D-glucosamine + di-trans,poly-cis-Undecaprenyl phosphate => N-Acetyl-alpha-D-glucosaminyl-diphospho-ditrans,octacis-undecaprenol. UDP-N-acetyl-D-glucosamine + di-trans,poly-cis-Undecaprenyl phosphate <=> N-Acetyl-alpha-D-glucosaminyl-diphospho-ditrans,octacis-undecaprenol + UMP (R12859, EC 2.7.8.33). Catalysed by UDP-GlcNAc:undecaprenyl-phosphate/decaprenyl-phosphate GlcNAc-1-phosphate transferase: BLNIAS_00540.
  UDP-D-glucose + 1,2-Diacyl-sn-glycerol => alpha-Glc-DAG. UDP-D-glucose + 1,2-Diacyl-sn-glycerol <=> UDP + alpha-Glc-DAG (R12902, EC 2.4.1.337). Catalysed by 1,2-diacylglycerol 3-alpha-glucosyltransferase: BLNIAS_02020.
